Gluconeogenesis in Allobacillus salarius

Class: Carbohydrate biosynthesis. Proteins placed by automatic annotation (unreviewed entries).

Member: glucose-6-phosphate isomerase (EC 5.3.1.9). Genes: pgi (FPQ13_08020, A0A556PKZ9)
  alpha-D-glucose 6-phosphate = beta-D-fructose 6-phosphate [RHEA:11816]
Member: triose-phosphate isomerase (EC 5.3.1.1). Genes: tpiA (FPQ13_03340, A0A556PQS4)
  D-glyceraldehyde 3-phosphate = dihydroxyacetone phosphate [RHEA:18585]
Member: phosphoenolpyruvate carboxykinase (ATP) (EC 4.1.1.49). Genes: pckA (FPQ13_11415, A0A556P9V3)
  oxaloacetate + ATP = phosphoenolpyruvate + ADP + CO2 [RHEA:18617]
Member: L-serine ammonia-lyase (EC 4.3.1.17). Genes: sdaAB (FPQ13_02300, A0A556PRT9)
  L-serine = pyruvate + NH4(+) [RHEA:19169]
